Organism: Setaria viridis
Source: MapMan bin assignment (PLAZA 5.0)

Genes assigned to this bin (2):
- LOC117833963 (glutathione synthetase, chloroplastic)
- LOC117848103 (glutathione synthetase, chloroplastic)

MapMan bin: Redox homeostasis > glutathione-based redox regulation > glutathione biosynthesis > glutathione synthetase (GS)
Identifier: 10.3.1.2
Parent bin: Redox homeostasis > glutathione-based redox regulation > glutathione biosynthesis
